A KEGG organism pathway
Organism: Salinicola sp. JS01 (Prokaryotes > Bacteria > other Gammaproteobacteria > Salinicola)
Projected from a reference pathway through KEGG orthologs, so not all of it need apply to this organism.

Reaction sequence 1
1) D-Glucose 1-phosphate => dTDP-glucose. dTTP + D-Glucose 1-phosphate <=> Diphosphate + dTDP-glucose (R02328, EC 2.7.7.24). Catalysed by glucose-1-phosphate thymidylyltransferase: rfbA (QO259_03880).
2) dTDP-glucose => dTDP-4-oxo-6-deoxy-D-glucose. dTDP-glucose <=> dTDP-4-oxo-6-deoxy-D-glucose + H2O (R06513, EC 4.2.1.46). Catalysed by dTDP-glucose 4,6-dehydratase: rfbB (QO259_03875).
3) dTDP-4-oxo-6-deoxy-D-glucose <=> dTDP-4-dehydro-beta-L-rhamnose (R06514, EC 5.1.3.13). Catalysed by dTDP-4-dehydrorhamnose 3,5-epimerase: rfbC (QO259_03885).
4) dTDP-4-dehydro-beta-L-rhamnose => dTDP-L-rhamnose. dTDP-L-rhamnose + NADP+ <=> dTDP-4-dehydro-beta-L-rhamnose + NADPH + H+ (R02777, EC 1.1.1.133). Catalysed by dTDP-4-dehydrorhamnose reductase: QO259_00285, rfbD (QO259_03890).

Further reactions
* D-Glucose 1-phosphate <=> D-Glucose 6-phosphate (R08639, EC 5.4.2.2). Catalysed by phosphoglucomutase: pgm (QO259_16375); phosphomannomutase / phosphoglucomutase: QO259_14725.
* 1D-myo-Inositol 3-phosphate => myo-Inositol. 1D-myo-Inositol 3-phosphate + H2O <=> myo-Inositol + Orthophosphate (R01187, EC 3.1.3.25). Catalysed by myo-inositol-1(or 4)-monophosphatase: QO259_08185, QO259_12425.
* myo-Inositol => 2,4,6/3,5-Pentahydroxycyclohexanone. myo-Inositol + NAD+ <=> 2,4,6/3,5-Pentahydroxycyclohexanone + NADH + H+ (R01183, EC 1.1.1.18). Catalysed by myo-inositol 2-dehydrogenase / D-chiro-inositol 1-dehydrogenase: iolG (QO259_12885).
* D-Glucose => D-Glucose 6-phosphate. ATP + D-Glucose <=> ADP + D-Glucose 6-phosphate (R00299, EC 2.7.1.2). Catalysed by glucokinase: glk (QO259_03245).

Name of this pathway: Streptomycin biosynthesis - Salinicola sp. JS01
KEGG pathway sajs00521
Class: Metabolism > Biosynthesis of other secondary metabolites

Modules complete in this genome
* dTDP-L-Rha biosynthesis, Glc-1P => dTDP-L-Rha (M00793)
